One subsystem of 767916.3 (emmamglass/ProbioticsAndWomensHealth), a genome-scale metabolic model of Mycobacterium paraense: 16 reactions and 49 genes.
The model file names no subsystems; reactions are grouped by the subsystem or pathway that their identifiers have in BiGG, VMH, KEGG or MetaCyc, so a group may be only a fragment of its pathway.
Identifiers like mfj:MFLOJ_58770 are KEGG genes, often of other species, which seem to stand in for this genome's matching genes.

reaction | equation | compartment | EC | gene rule | PMID
(R)-S-Lactoylglutathione methylglyoxal-lyase (isomerizing) | (R)-S-Lactoylglutathione <-> GSH + 2-Oxopropanal | cytosol | 4.4.1.5 | mfj:MFLOJ_58770 or nph:NP_3948A or bsol:FSW04_24995 or bme:BMEI0164 or stp:Strop_1957 or gba:J421_0631 or mrh:MycrhN_2011 or bmeg:BG04_4928 or ssyi:EKG83_32570 or mmin:MMIN_18180 or btk:BT9727_2965 or pshi:SAMEA2665130_1675 or mav:MAV_0352 or mart:BTR34_16210 or pbv:AR543_15835 | -
Glyoxalase Ii | H2O + (R)-S-Lactoylglutathione <-> GSH + H+ + D-Lactate | cytosol | 3.1.2.6 | bum:AXG89_34840 or hde:HDEF_2129 or abai:IMCC26256_1128 or capr:EQM14_09580 or nah:F5544_14890 or mlp:MLM_1636 or dfo:Dform_00991 | -
(R)-Lactate:ferricytochrome-c 2-oxidoreductase | D-Lactate + 2 Cytochrome c3+ <-> Pyruvate + 2 H+ + 2 Cytochrome c2+ | cytosol | 1.1.2.4 | rru:Rru_A0442 | -
'malic' enzyme | L-Malate + NAD <-> Pyruvate + NADH + CO2 | cytosol | 1.1.1.38, 1.1.1.39 | mkn:MKAN_06855 or cyi:CBM981_0512 or mfj:MFLOJ_54020 or afo:Afer_1947 | -
NTP:pyruvate O2-phosphotransferase | NTP + Pyruvate <-> NDP + Phosphoenolpyruvate + H+ | cytosol | 2.7.1.40 | mit:OCO_30120 or mlp:MLM_2537 or mjl:Mjls_0371 | -
Phosphoenolpyruvate Carboxylase | H2O + CO2 + Phosphoenolpyruvate <-> Phosphate + Oxaloacetate + H+ | cytosol | 4.1.1.31 | mpa:MAP_1169 | -
(S)-Malate:(acceptor) oxidoreductase | FAD + L-Malate <-> Oxaloacetate + FADH2 | cytosol | 1.1.5.4 | myo:OEM_35790 | -
ATP:pyruvate, water phosphotransferase | H2O + ATP + Pyruvate -> Phosphate + AMP + Phosphoenolpyruvate + 3 H+ | cytosol | 2.7.9.2 | mmi:MMAR_3410 or mmm:W7S_08620 | -
Pyruvate:Ubiquinone Oxidoreductase | Ferricytochrome b1 + H2O + Pyruvate <-> Ferrocytochrome b1 + CO2 + Acetate + 2 H+ | cytosol | 1.2.5.1 | mpa:MAP_3255 or nah:F5544_32900 | -
ATP:acetate adenylyltransferase | ATP + Acetate -> Acetyl adenylate + PPi | cytosol | 6.2.1.1 | lok:Loa_02491 or mtai:Mtai_v1c16740 or abf:AMK58_23185 or mfj:MFLOJ_39650 | -
Acetyl Adenylate:Coa Acetyltransferase | CoA + Acetyl adenylate <-> AMP + Acetyl-CoA + H+ | cytosol | 6.2.1.1 | lok:Loa_02491 or mtai:Mtai_v1c16740 or abf:AMK58_23185 or mfj:MFLOJ_39650 | -
Malate Synthase | H2O + Acetyl-CoA + Glyoxalate -> CoA + H+ + L-Malate | cytosol | 2.3.3.9, 4.1.3.2 | mnv:MNVI_40820 | -
L-Lactate Dehydrogenase (Ferricytochrome) | 2 Cytochrome c3+ + L-Lactate <-> Pyruvate + 2 H+ + 2 Cytochrome c2+ | cytosol | 1.1.2.3 | mpa:MAP_4154 or mit:OCO_26730 | -
Ppdk | ATP + Phosphate + Pyruvate -> PPi + AMP + Phosphoenolpyruvate + 2 H+ | cytosol | 2.7.9.1 | mid:MIP_01855 or nno:NONO_c58960 | -
(S)-Lactate:oxygen 2-oxidoreductase(decarboxylating) | L-Lactate + O2 -> H2O + CO2 + Acetate | cytosol | 1.13.12.4 | mkn:MKAN_20375 or mkn:MKAN_24315 | -
Acylphosphatase | H2O + Acetylphosphate -> Phosphate + Acetate + H+ | cytosol | 3.6.1.7 | pecq:AD017_30410 or mit:OCO_36180 | -

Subsystem: Pyruvate metabolism